One subsystem of EMBL GEMs Kosakonia cowanii 888 76, a genome-scale metabolic model of Kosakonia cowanii 888 76: 4 reactions and 3 genes.
The model file names no subsystems; reactions are grouped by the subsystem or pathway that their identifiers have in BiGG, VMH, KEGG or MetaCyc, so a group may be only a fragment of its pathway.

1. Fatty acid  CoA ligase  hexadecanoate, EC 6.2.1.3
   ATP + Coenzyme A + Hexadecanoate (n-C16:0) => AMP + Palmitoyl-CoA (n-C16:0CoA) + Diphosphate  (cytosol)
   Genes: WP_076769426.1 or WP_076770081.1 or WP_083699352.1

2. Fatty acid  CoA ligase  hexadecenoate
   ATP + Coenzyme A + Hexadecenoate (n-C16:1) => AMP + Hexadecenoyl-CoA (n-C16:1CoA) + Diphosphate  (cytosol)
   Genes: WP_076770081.1 or WP_083699352.1

3. Fatty acid  CoA ligase  octadecenoate
   ATP + Coenzyme A + Octadecenoate (n-C18:1) => AMP + Octadecenoyl-CoA (n-C18:1CoA) + Diphosphate  (cytosol)
   Genes: WP_076770081.1 or WP_083699352.1

4. Fatty-acid--CoA ligase (octanoate), EC 6.2.1.3
   ATP + Coenzyme A + Octanoate (n-C8:0) => AMP + Octanoyl-CoA (n-C8:0CoA) + Diphosphate  (cytosol)
   Genes: WP_076769426.1

Subsystem: Fatty acid activation